Shigella sonnei 201908033
=========================

Carbohydrate-active enzymes of this genome, by CAZy family (locus or protein name [GenBank protein]).
Taxonomy ID: 624
Lineage: cellular organisms; Bacteria; Pseudomonadati; Pseudomonadota; Gammaproteobacteria; Enterobacterales; Enterobacteriaceae; Shigella
Glycoside Hydrolases (GH) in 39 proteins; GlycosylTransferases (GT) in 34 proteins; Carbohydrate Esterases (CE) in 3 proteins; Carbohydrate-Binding Modules (CBM) in 8 proteins

GH1
  NRO91_21615 [UZF82111.1]
  NRO91_13750 (BglA) [UZF80893.1]
  NRO91_14745 (AscB) [UZF84697.1]
GH2
  NRO91_21930 (UidA) [UZF82166.1]
  NRO91_03690 (LacZ) [UZF83247.1]
GH3
  NRO91_18285 (BglX) [UZF81635.1]
  NRO91_24215 (NagZ) [UZF82537.1]
GH4
  NRO91_22580 (CelF) [UZF82274.1]
  NRO91_06840 (MelA) [UZF83754.1]
GH8
  NRO91_09180 (BcsZ) [UZF84124.1]
GH13
  NRO91_19380 (AmyA) [UZF81804.1]
  NRO91_06180 (TreC) [UZF83647.1]
GH23
  NRO91_23870 (EmtA) [UZF82479.1]
  NRO91_15880 (MltF) [UZF81223.1]
  NRO91_12515 (MltC) [UZF80695.1]
  NRO91_05525 (SltY) [UZF83548.1]
GH23+CBM50+CBM50
  NRO91_04315 (MltD) [UZF83350.1]
GH24
  NRO91_16970 [UZF81411.1]
  NRO91_15135 (RrrD) [UZF81120.1]
  NRO91_01475 [UZF82881.1]
  NRO91_03885 (RrrD) [UZF83280.1]
GH25
  NRO91_18490 [UZF81661.1]
GH31
  NRO91_01095 [UZF82816.1]
GH32
  NRO91_16850 (CscA) [UZF81391.1]
GH37
  NRO91_10770 [UZF84383.1]
GH38
  NRO91_01770 (MngB) [UZF82923.1]
GH63
  NRO91_13370 (YgjK) [UZF80832.1]
GH65
  NRO91_20320 (YcjT) [UZF81948.1]
GH73
  NRO91_24340 (FlgJ) [UZF82561.1]
GH77
  NRO91_10870 (MalQ) [UZF84397.1]
GH102
  NRO91_14190 (MltA) [UZF80961.1]
GH103
  NRO91_14820 (MltB) [UZF81073.1]
GH186
  NRO91_24540 (MdoG) [UZF84791.1]
  NRO91_20895 (OpgD) [UZF82023.1]
GHnc
  p201908033-3__00043 [UYM34852.1]
  NRO91_24265 (YceG) [UZF82546.1]
GT2
  NRO91_18705 (WcaA) [UZF81696.1]
  NRO91_24535 (MdoH) [UZF82591.1]
  NRO91_18725 (WcaE) [UZF81700.1]
  NRO91_17620 (ArnC) [UZF81527.1]
  NRO91_09590 [UZF84190.1]
  NRO91_09625 [UZF84197.1]
GT4
  NRO91_18750 (WcaI) [UZF81705.1]
  NRO91_09655 [UZF84203.1]
GT5
  NRO91_10275 (GlgA) [UZF84300.1]
GT8
  NRO91_09645 (WaaO) [UZF84201.1]
  NRO91_09630 [UZF84198.1]
  NRO91_09640 [UZF84200.1]
GT9
  NRO91_19080 [UZF81757.1]
  NRO91_09610 (RfaF) [UZF84194.1]
  NRO91_09660 (RfaQ) [UZF84204.1]
  NRO91_09615 (RfaC) [UZF84195.1]
GT19
  NRO91_04470 (LpxB) [UZF83373.1]
GT20
  NRO91_23695 (OtsA) [UZF82453.1]
GT26
  NRO91_08590 (RffM) [UZF84030.1]
GT28
  NRO91_04980 (MurG) [UZF83457.1]
GT30
  NRO91_09665 (WaaA) [UZF84205.1]
GT35
  NRO91_10865 (MalP) [UZF84396.1]
  NRO91_10270 (GlgP) [UZF84299.1]
GT51
  NRO91_16090 (PbpC) [UZF81260.1]
  NRO91_10980 (MrcA) [UZF84416.1]
  NRO91_11865 (MtgA) [UZF84568.1]
  NRO91_04650 (MrcB) [UZF84619.1]
GT56
  NRO91_08600 (RffT) [UZF84032.1]
GT83
  NRO91_17605 (ArnT) [UZF81524.1]
GT119
  NRO91_04985 (FtsW) [UZF83458.1]
  NRO91_02245 (MrdB) [UZF83002.1]
GT120
  NRO91_08595 (WzyE) [UZF84031.1]
GT121
  NRO91_09620 [UZF84196.1]
GTnc
  NRO91_18715 (WcaC) [UZF81698.1]
CE8
  NRO91_01400 [UZF82868.1]
CE9
  NRO91_02045 (NagA) [UZF82972.1]
CE11
  NRO91_04950 (LpxC) [UZF83451.1]
CBM34+GH13
  NRO91_03295 (MalZ) [UZF83181.1]
CBM48+GH13
  NRO91_10285 (GlgX) [UZF84302.1]
  NRO91_10290 (GlgB) [UZF84303.1]
CBM50
  NRO91_23330 (MepM) [UZF82400.1]
  NRO91_13950 (ActS) [UZF80928.1]
  NRO91_14585 (NlpD) [UZF81032.1]
  NRO91_14995 (KbP) [UZF81103.1]